Butanoate metabolism in Sporosarcina globispora

Class: Lipid metabolism. Proteins placed by automatic annotation (unreviewed entries).

Other members. Genes: AF332_04115 (A0A0M0G8J4)
